A KEGG organism pathway
Organism: Salinivibrio costicola (Prokaryotes > Bacteria > other Gammaproteobacteria > Salinivibrio)
Genes are placed on KEGG's reference pathway by orthology. The organism may not use every step.

Reactions:
- 5-Oxopentanoate <=> Glutarate. 5-Oxopentanoate + NAD+ + H2O <=> Glutarate + NADH + H+ (R02401, EC 1.2.1.20). Catalysed by succinate-semialdehyde dehydrogenase / glutarate-semialdehyde dehydrogenase: HBA18_07800.
- (S)-2-Hydroxyglutarate => 2-Oxoglutarate. (S)-2-Hydroxyglutarate + Quinone <=> 2-Oxoglutarate + Hydroquinone (R12217, EC 1.1.5.13). Catalysed by (S)-2-hydroxyglutarate dehydrogenase: lhgO (HBA18_05750), lhgO (HBA18_06175).
- Crotonoyl-CoA => (S)-3-Hydroxybutanoyl-CoA. (S)-3-Hydroxybutanoyl-CoA <=> Crotonoyl-CoA + H2O (R03026, EC 4.2.1.17). Catalysed by 3-hydroxyacyl-CoA dehydrogenase / enoyl-CoA hydratase / 3-hydroxybutyryl-CoA epimerase: fadJ (HBA18_10060); 3-hydroxyacyl-CoA dehydrogenase / enoyl-CoA hydratase / 3-hydroxybutyryl-CoA epimerase / enoyl-CoA isomerase: fadB (HBA18_00080).
- (S)-3-Hydroxybutanoyl-CoA <=> Acetoacetyl-CoA. (S)-3-Hydroxybutanoyl-CoA + NAD+ <=> Acetoacetyl-CoA + NADH + H+ (R01975, EC 1.1.1.35). Catalysed by 3-hydroxyacyl-CoA dehydrogenase / enoyl-CoA hydratase / 3-hydroxybutyryl-CoA epimerase: fadJ; 3-hydroxyacyl-CoA dehydrogenase / enoyl-CoA hydratase / 3-hydroxybutyryl-CoA epimerase / enoyl-CoA isomerase: fadB.
- Acetoacetyl-CoA => Acetyl-CoA. 2 Acetyl-CoA <=> CoA + Acetoacetyl-CoA (R00238, EC 2.3.1.9). Catalysed by acetyl-CoA C-acetyltransferase: HBA18_03305.
- L-Lysine <=> D-Lysine (R00460, EC 5.1.1.10). Catalysed by amino-acid racemase: alr (HBA18_12065).
- D-Lysine <=> 6-Amino-2-oxohexanoate (R13034). Catalysed by D-lysine oxidase: HBA18_06230.
- (R)-2-Hydroxyglutarate <=> 2-Oxoglutarate (R13036, EC 1.1.-.-). Catalysed by (R)-2-hydroxyglutarate dehydrogenase: HBA18_08005.
- [Dihydrolipoyllysine-residue succinyltransferase] S-glutaryldihydrolipoyllysine => Glutaryl-CoA. Glutaryl-CoA + Enzyme N6-(dihydrolipoyl)lysine <=> CoA + [Dihydrolipoyllysine-residue succinyltransferase] S-glutaryldihydrolipoyllysine (R02571, EC 2.3.1.61). Catalysed by 2-oxoglutarate dehydrogenase E2 component (dihydrolipoamide succinyltransferase): odhB (HBA18_04965).
- Enzyme N6-(dihydrolipoyl)lysine => Enzyme N6-(lipoyl)lysine. Enzyme N6-(dihydrolipoyl)lysine + NAD+ <=> Enzyme N6-(lipoyl)lysine + NADH + H+ (R07618, EC 1.8.1.4). Catalysed by dihydrolipoyl dehydrogenase: HBA18_01080, lpdA (HBA18_02385).

The pathway described above: Lysine degradation - Salinivibrio costicola
KEGG pathway scot00310
Class: Metabolism > Amino acid metabolism
